Organism: Spirodela polyrhiza
Source: MapMan bin assignment (MapMan store resource 545)

Genes assigned to this bin (4):
spipo13g0001000 spipo5g0067900 spipo26g0014600 spipo26g0014700

MapMan bin: Solute transport > carrier-mediated transport > APC superfamily > AAAP family > gamma-aminobutyric acid transporter (GAT)
Identifier: 24.2.3.4.6
Parent bin: Solute transport > carrier-mediated transport > APC superfamily > AAAP family
